Organism: Hyalella azteca. Proteins placed by automatic annotation (unreviewed entries).

Member: diphthine--ammonia ligase (EC 6.3.1.14). Genes: LOC108671978 (A0A8B7NPM8)
  diphthine-[translation elongation factor 2] + NH4(+) + ATP = diphthamide-[translation elongation factor 2] + AMP + diphosphate + H(+) [RHEA:19753]
Member: 2-(3-amino-3-carboxypropyl)histidine synthase (EC 2.5.1.108). Genes: LOC108677646 (A0A6A0HBI3)
  L-histidyl-[translation elongation factor 2] + S-adenosyl-L-methionine = 2-[(3S)-amino-3-carboxypropyl]-L-histidyl-[translation elongation factor 2] + S-methyl-5'-thioadenosine + H(+) [RHEA:36783]
Member: diphthine methyl ester synthase (EC 2.1.1.314). Genes: LOC108665670 (A0A8B7N3X0)
  2-[(3S)-amino-3-carboxypropyl]-L-histidyl-[translation elongation factor 2] + 4 S-adenosyl-L-methionine = diphthine methyl ester-[translation elongation factor 2] + 4 S-adenosyl-L-homocysteine + 3 H(+) [RHEA:42652]
Other members. Genes: LOC108679237 (A0A8B7PBF4)

Pathway: peptidyl-diphthamide biosynthesis (protein modification) in Hyalella azteca.
